Protein sumoylation in Thelohanellus kitauei

Class: Protein modification. Proteins placed by automatic annotation (unreviewed entries).

Other members. Genes: RF11_10032 (A0A0C2J907), RF11_07917 (A0A0C2MNM9)
